Organism: Trichinella patagoniensis. Proteins placed by automatic annotation (unreviewed entries).

Member: glycine hydroxymethyltransferase (EC 2.1.2.1). Genes: mel-32 (T12_2066, A0A0V1AEN3)
  (6R)-5,10-methylene-5,6,7,8-tetrahydrofolate + glycine + H2O = (6S)-5,6,7,8-tetrahydrofolate + L-serine [RHEA:15481]
Member: methenyltetrahydrofolate cyclohydrolase (EC 3.5.4.9); formate--tetrahydrofolate ligase (EC 6.3.4.3). Genes: Mthfd1 (T12_4820, A0A0V1AAV9)
  (6R)-5,10-methenyltetrahydrofolate + H2O = (6R)-10-formyltetrahydrofolate + H(+) [RHEA:23700]
  (6S)-5,6,7,8-tetrahydrofolate + formate + ATP = (6R)-10-formyltetrahydrofolate + ADP + phosphate [RHEA:20221]
Other members. Genes: C06A8.1 (T12_162, A0A0V0ZIK9), mel-32 (T12_2066, A0A0V1AE14)

Pathway: tetrahydrofolate interconversion (one-carbon metabolism) in Trichinella patagoniensis.
